A KEGG organism pathway
Organism: Opisthocomus hoazin (hoatzin) (Eukaryotes > Animals > Birds > other Neoaves)
Derived from the reference map by orthology, which does not show that the pathway is active here.

[Interactions and regulation (reference wiring, genes placed by orthology)]
  NFS1 activates TST/MPST.
  TST/MPST activates MOCS3.
  NFS1 activates MOCS3.
  URM1 activates MOCS3.
  MOCS2 binds MOCS3 and 104337780 [MOCS2A].

[Genes]
  NFS1 (104328263): cysteine desulfurase, mitochondrial [K04487; EC 2.8.1.7]
  TST (104332361): thiosulfate sulfurtransferase-like [K01011; EC 2.8.1.1, 2.8.1.2]
  MPST (104332363): 3-mercaptopyruvate sulfurtransferase [K01011; EC 2.8.1.1, 2.8.1.2]
  URM1 (104330037): ubiquitin-related modifier 1 [K12161]
  MOCS3 (104328848): adenylyltransferase and sulfurtransferase MOCS3 [K11996; EC 2.7.7.80, 2.8.1.11]
  104337780: molybdopterin synthase sulfur carrier subunit-like [K21232]
  MOCS2 (104337702): molybdopterin synthase catalytic subunit [K03635; EC 2.8.1.12]

Name of this pathway: Sulfur relay system - Opisthocomus hoazin (hoatzin)
KEGG pathway oha04122
Class: Genetic Information Processing > Folding, sorting and degradation
